MapMan bin: Protein biosynthesis > ribosome biogenesis > large ribosomal subunit (LSU) > LSU proteome > component RPL3
Species: Vaccinium macrocarpon
Database: MapMan bin assignment (PLAZA 5.0)
Identifier: 17.1.2.1.1
Parent bin: Protein biosynthesis > ribosome biogenesis > large ribosomal subunit (LSU) > LSU proteome

Genes assigned to this bin (2):
- vmacro19864
- vmacro01471
